XMP biosynthesis via de novo pathway in Mycobacterium paraseoulense

Class: Purine metabolism. Proteins placed by automatic annotation (unreviewed entries).

Sub-pathway: XMP from IMP
Step 1 of 1: IMP dehydrogenase (EC 1.1.1.205). Genes: BST39_27155 (A0A1X0I2Y8)
  IMP + NAD(+) + H2O = XMP + NADH + H(+) [RHEA:11708]
